UMP biosynthesis via de novo pathway in Ignisphaera aggregans DSM 17230

Class: Pyrimidine metabolism. Proteins placed by automatic annotation (unreviewed entries).

Sub-pathway: (S)-dihydroorotate from bicarbonate
Step 1 of 3: carbamoyl-phosphate synthase (glutamine-hydrolyzing) (EC 6.3.5.5); glutaminase (EC 3.5.1.2). Genes: carA (Igag_1741, E0SS81)
  hydrogencarbonate + L-glutamine + 2 ATP + H2O = carbamoyl phosphate + L-glutamate + 2 ADP + phosphate + 2 H(+) [RHEA:18633]
  L-glutamine + H2O = L-glutamate + NH4(+) [RHEA:15889]
Step 1 of 3: carbamoyl-phosphate synthase (glutamine-hydrolyzing) (EC 6.3.5.5); carbamoyl-phosphate synthase (ammonia) (EC 6.3.4.16). Genes: carB (Igag_1740, E0SS80)
  hydrogencarbonate + L-glutamine + 2 ATP + H2O = carbamoyl phosphate + L-glutamate + 2 ADP + phosphate + 2 H(+) [RHEA:18633]
  hydrogencarbonate + NH4(+) + 2 ATP = carbamoyl phosphate + 2 ADP + phosphate + 2 H(+) [RHEA:18029]
Step 2 of 3: aspartate carbamoyltransferase (EC 2.1.3.2). Genes: pyrB (Igag_1400, E0SQE7)
  carbamoyl phosphate + L-aspartate = N-carbamoyl-L-aspartate + phosphate + H(+) [RHEA:20013]

Sub-pathway: UMP from orotate
Step 1 of 2: orotate phosphoribosyltransferase (EC 2.4.2.10). Genes: pyrE (Igag_1399, E0SQE6)
  orotidine 5'-phosphate + diphosphate = orotate + 5-phospho-alpha-D-ribose 1-diphosphate [RHEA:10380]

Not placed at a step:
Member. Genes: pyrD (Igag_1404, E0SQF1)
  (S)-dihydroorotate + A = orotate + AH2 [RHEA:18073]
Other members. Genes: Igag_1398 (E0SQE5)
